Pathway: Aminobenzoate degradation - Serratia fonticola GS2
KEGG pathway sfg00627
Organism: Serratia fonticola GS2 (Prokaryotes > Bacteria > Enterobacteria > Serratia)
The steps and any description are KEGG's general ones. This genome's genes are matched to them by orthology.
Class: Metabolism > Xenobiotics biodegradation and metabolism

Reactions:
* Benzoyl phosphate => Benzoate. Benzoyl phosphate + H2O <=> Benzoate + Orthophosphate (R01421, EC 3.6.1.7). Catalysed by acylphosphatase: AV650_13555.
* Phenol => 4-Hydroxybenzoate. 4-Hydroxybenzoate <=> Phenol + CO2 (R01238, EC 4.1.1.61). Catalysed by flavin prenyltransferase: AV650_21680.
* Crotonoyl-CoA => (S)-3-Hydroxybutanoyl-CoA. (S)-3-Hydroxybutanoyl-CoA <=> Crotonoyl-CoA + H2O (R03026, EC 4.2.1.17). Catalysed by enoyl-CoA hydratase: AV650_19965.
* Benzamide => Benzoate. Benzamide + H2O <=> Benzoate + Ammonia (R05590, EC 3.5.1.4). Catalysed by amidase: AV650_00410, AV650_27250.
* 2-Pyrone-4,6-dicarboxylate => (1E)-4-Oxobut-1-ene-1,2,4-tricarboxylate. 2-Pyrone-4,6-dicarboxylate + H2O <=> (1E)-4-Oxobut-1-ene-1,2,4-tricarboxylate (R04277, EC 3.1.1.57). Catalysed by 2-pyrone-4,6-dicarboxylate lactonase: AV650_17165.
* 3-Hydroxy-5-oxohexanoate => 3-Hydroxy-5-oxohexanoyl-CoA. 3-Hydroxy-5-oxohexanoate + Acetyl-CoA <=> 3-Hydroxy-5-oxohexanoyl-CoA + Acetate (R07832, EC 2.8.3.8). Catalysed by acetate CoA-transferase: AV650_09335.
